MapMan bin: Photosynthesis > calvin cycle > ribulose-1,5-bisphosphat carboxylase/oxygenase (RuBisCo) activity > RuBisCo heterodimer > small subunit
Species: Populus trichocarpa
Database: MapMan bin assignment (PLAZA 5.0)
Identifier: 1.2.1.1.2
Parent bin: Photosynthesis > calvin cycle > ribulose-1,5-bisphosphat carboxylase/oxygenase (RuBisCo) activity > RuBisCo heterodimer

Genes assigned to this bin (4):
LOC18099496 LOC18107762 LOC7477424 Potri.006G167901
